Lipid A biosynthesis in Acidobacterium capsulatum ATCC 51196

Genome GCF_000022565.1 (Acidobacteriota); 9 of 9 orthologous groups present.

- LpxA, Acyl-[acyl carrier protein]--UDP-N-acetylglucosamine O-acyltransferase (COG1043; EC 2.3.1.129): ACP_RS12560 (WP_015897703.1, 258 aa)
- LpxC, UDP-3-O-acyl-N-acetylglucosamine deacetylase (COG0774; EC 3.5.1.108): ACP_RS09095 (WP_015897016.1, 305 aa)
- LpxD, UDP-3-O-[3-hydroxymyristoyl] glucosamine N-acyltransferase (COG1044; EC 2.3.1.191): ACP_RS02505 (WP_012680906.1, 347 aa), ACP_RS16545 (WP_015898488.1, 337 aa)
- LpxB, Lipid A disaccharide synthetase (COG0763; EC 2.4.1.182): ACP_RS16685 (WP_015898516.1, 400 aa)
- LpxK, Tetraacyldisaccharide-1-P 4'-kinase (Lipid A 4'-kinase) (COG1663; EC 2.7.1.130): ACP_RS07715 (WP_015896733.1, 354 aa)
- KdsA, 3-deoxy-D-manno-octulosonic acid (KDO) 8-phosphate synthase (COG2877; EC 2.5.1.55): ACP_RS11170 (WP_041839511.1, 271 aa)
- KdsB, CMP-2-keto-3-deoxyoctulosonic acid synthetase (COG1212; EC 2.7.7.38): ACP_RS13395 (WP_015897871.1, 245 aa)
- KdtA, 3-deoxy-D-manno-octulosonic-acid transferase (COG1519; EC 2.4.99.12;EC 2.4.99.13): ACP_RS07720 (WP_015896734.1, 444 aa)
- LpxP, Palmitoleoyl-ACP: Kdo2-lipid-IV acyltransferase (COG1560; EC 2.3.1.242): ACP_RS16540 (WP_015898487.1, 299 aa)
